IMP biosynthesis via de novo pathway in Mariniplasma anaerobium

Class: Purine metabolism. Proteins placed by automatic annotation (unreviewed entries).

Sub-pathway: 5-amino-1-(5-phospho-D-ribosyl)imidazole-4-carboxamide from 5-amino-1-(5-phospho-D-ribosyl)imidazole-4-carboxylate
Step 2 of 2: adenylosuccinate lyase (EC 4.3.2.2). Genes: purB (MPAN_011060, A0A7U9TH59)
  N(6)-(1,2-dicarboxyethyl)-AMP = fumarate + AMP [RHEA:16853]
  (2S)-2-[5-amino-1-(5-phospho-beta-D-ribosyl)imidazole-4-carboxamido]succinate = 5-amino-1-(5-phospho-beta-D-ribosyl)imidazole-4-carboxamide + fumarate [RHEA:23920]
